EMBL GEMs Aminomonas paucivorans DSM 12260: Membrane Lipid Metabolism
Organism: Aminomonas paucivorans DSM 12260
33 reactions and 5 genes.
The model file names no subsystems; reactions are grouped by the subsystem or pathway that their identifiers have in BiGG, VMH, KEGG or MetaCyc, so a group may be only a fragment of its pathway.

reaction | equation | compartment | EC | gene rule | PMID
ACOAD2f: Acyl-CoA dehydrogenase (hexanoyl-CoA) | FAD + Hexanoyl-CoA (n-C6:0CoA) <-> FADH2 + Trans-Hex-2-enoyl-CoA | cytosol | 1.3.99.3 | - | -
ECOAH2: 3-hydroxyacyl-CoA dehydratase (3-hydroxyhexanoyl-CoA) | (S)-3-Hydroxyhexanoyl-CoA <-> H2O + Trans-Hex-2-enoyl-CoA | cytosol | 4.2.1.74 | - | -
ACOAD3f: Acyl-CoA dehydrogenase (octanoyl-CoA) | FAD + Octanoyl-CoA (n-C8:0CoA) <-> FADH2 + Trans-Oct-2-enoyl-CoA | cytosol | 1.3.99.3 | - | -
ECOAH3: 3-hydroxyacyl-CoA dehydratase (3-hydroxyoctanoyl-CoA) | (S)-3-Hydroxyoctanoyl-CoA <-> H2O + Trans-Oct-2-enoyl-CoA | cytosol | 4.2.1.74 | - | -
ACOAD4f: Acyl-CoA dehydrogenase (decanoyl-CoA) | Decanoyl-CoA (n-C10:0CoA) + FAD <-> Trans-Dec-2-enoyl-CoA + FADH2 | cytosol | 1.3.99.3 | - | -
ECOAH4: 3-hydroxyacyl-CoA dehydratase (3-hydroxydecanoyl-CoA) | (S)-3-Hydroxydecanoyl-CoA <-> Trans-Dec-2-enoyl-CoA + H2O | cytosol | 4.2.1.74 | - | -
ACOAD8f: Acyl-CoA dehydrogenase (octadecanoyl-CoA) | FAD + Stearoyl-CoA (n-C18:0CoA) <-> FADH2 + Trans-Octadec-2-enoyl-CoA | cytosol | - | - | -
CTECOAI8: 3-cis-2-trans-enoyl-CoA isomerase | Octadecenoyl-CoA (n-C18:1CoA) <-> Trans-Octadec-2-enoyl-CoA | cytosol | 5.3.3.8 | WP_006300061.1 | -
ECOAH8: 3-hydroxyacyl-CoA dehydratase (3-hydroxyoctadecanoyl-CoA) | (S)-3-Hydroxyoctadecanoyl-CoA <-> H2O + Trans-Octadec-2-enoyl-CoA | cytosol | 4.2.1.134 | - | -
CTECOAI6: 3-cis-2-trans-enoyl-CoA isomerase | Tetradecenoyl-CoA (n-C14:1CoA) <-> Trans-Tetradec-2-enoyl-CoA | cytosol | 5.3.3.8 | WP_006300061.1 | -
ECOAH6: 3-hydroxyacyl-CoA dehydratase (3-hydroxytetradecanoyl-CoA) | (S)-3-Hydroxytetradecanoyl-CoA <-> H2O + Trans-Tetradec-2-enoyl-CoA | cytosol | 4.2.1.74 | - | -
CTECOAI7: 3-cis-2-trans-enoyl-CoA isomerase | Hexadecenoyl-CoA (n-C16:1CoA) <-> Trans-Hexadec-2-enoyl-CoA | cytosol | 5.3.3.8 | WP_006300061.1 | -
ACOAD7f: Acyl-CoA dehydrogenase (hexadecanoyl-CoA) | FAD + Palmitoyl-CoA (n-C16:0CoA) <-> FADH2 + Trans-Hexadec-2-enoyl-CoA | cytosol | 1.3.99.3 | - | -
HACD2i: 3-hydroxyacyl-CoA dehydrogenase (3-oxohexanoyl-CoA) | (S)-3-Hydroxyhexanoyl-CoA + NAD+ -> 3-Oxohexanoyl-CoA + H+ + NADH | cytosol | 1.1.1.35 | WP_006300061.1 | -
ACACT2r: Acetyl-CoA C-acyltransferase (butanoyl-CoA) (r) | Acetyl-CoA + Butanoyl-CoA <-> 3-Oxohexanoyl-CoA + CoA | cytosol | 2.3.1.9 | - | -
HACD3i: 3-hydroxyacyl-CoA dehydrogenase (3-oxooctanoyl-CoA) | (S)-3-Hydroxyoctanoyl-CoA + NAD+ -> 3-Oxooctanoyl-CoA + H+ + NADH | cytosol | 1.1.1.35 | WP_006300061.1 | -
HACD4i: 3-hydroxyacyl-CoA dehydrogenase (3-oxodecanoyl-CoA) | (S)-3-Hydroxydecanoyl-CoA + NAD+ -> 3-Oxodecanoyl-CoA + H+ + NADH | cytosol | 1.1.1.35 | WP_006300061.1 | -
HACD6i: 3-hydroxyacyl-CoA dehydrogenase (3-oxotetradecanoyl-CoA) | (S)-3-Hydroxytetradecanoyl-CoA + NAD+ -> 3-Oxotetradecanoyl-CoA + H+ + NADH | cytosol | 1.1.1.35 | WP_006300061.1 | -
ACACT6r: Acetyl-CoA C-acyltransferase (dodecanoyl-CoA) (r) | Acetyl-CoA + Dodecanoyl-CoA (n-C12:0CoA) <-> 3-Oxotetradecanoyl-CoA + CoA | cytosol | 2.3.1.9 | - | -
HACD8i: 3-hydroxyacyl-CoA dehydrogenase (3-oxooctadecanoyl-CoA) | (S)-3-Hydroxyoctadecanoyl-CoA + NAD+ -> 3-Oxooctadecanoyl-CoA + H+ + NADH | cytosol | 1.1.1.35 | WP_006300061.1 | -
ACACT8r: Acetyl-CoA acyltransferase (hexadecanoyl-CoA), (r) | 3-Oxooctadecanoyl-CoA + CoA <-> Acetyl-CoA + Palmitoyl-CoA (n-C16:0CoA) | cytosol | - | - | -
ACCOAC: Acetyl-CoA carboxylase | Acetyl-CoA + ATP + Bicarbonate -> ADP + H+ + Malonyl-CoA + Phosphate | cytosol | 6.4.1.2 | - | -
MCOATA: Malonyl-CoA-ACP transacylase | Acyl carrier protein + Malonyl-CoA <-> CoA + Malonyl-[acyl-carrier protein] | cytosol | 2.3.1.86 | WP_006300861.1 | -
KAS14: Beta-ketoacyl-ACP synthase | Acetyl-ACP + H+ + Malonyl-[acyl-carrier protein] -> Acyl carrier protein + Acetoacetyl-ACP + CO2 | cytosol | 2.3.1.86 | WP_006300859.1 or WP_006300864.1 | -
ACOATA: Acetyl-CoA ACP transacylase | Acyl carrier protein + Acetyl-CoA <-> Acetyl-ACP + CoA | cytosol | 2.3.1.86 | WP_006300859.1 or WP_006300864.1 or (WP_006300859.1 and WP_006300863.1) | -
KAS15: Beta-ketoacyl-ACP synthase (2) | Acetyl-CoA + H+ + Malonyl-[acyl-carrier protein] -> Acetoacetyl-ACP + CO2 + CoA | cytosol | 2.3.1.180 | WP_006300859.1 or WP_006300864.1 | -
MACPD: Malonyl-ACP decarboxylase | H+ + Malonyl-[acyl-carrier protein] -> Acetyl-ACP + CO2 | cytosol | 4.1.1.87 | WP_006300859.1 or WP_006300864.1 | -
HACD1: 3-hydroxyacyl-CoA dehydrogenase (acetoacetyl-CoA) | Acetoacetyl-CoA + H+ + NADH <-> (S)-3-Hydroxybutanoyl-CoA + NAD+ | cytosol | 1.1.1.35 | - | -
HACD1i: 3-hydroxyacyl-CoA dehydrogenase (acetoacetyl-CoA) | (S)-3-Hydroxybutanoyl-CoA + NAD+ -> Acetoacetyl-CoA + H+ + NADH | cytosol | 1.1.1.35 | WP_006300061.1 | -
HACD5: 3-hydroxyacyl-CoA dehydrogenase (3-oxododecanoyl-CoA) | 3-Oxododecanoyl-CoA + H+ + NADH <-> (S)-3-Hydroxydodecanoyl-CoA + NAD+ | cytosol | 1.1.1.35 | - | -
HACD5i: 3-hydroxyacyl-CoA dehydrogenase (3-oxododecanoyl-CoA) | (S)-3-Hydroxydodecanoyl-CoA + NAD+ -> 3-Oxododecanoyl-CoA + H+ + NADH | cytosol | 1.1.1.35 | WP_006300061.1 | -
HACD7: 3-hydroxyacyl-CoA dehydrogenase (3-oxohexadecanoyl-CoA) | 3-Oxohexadecanoyl-CoA + H+ + NADH <-> (S)-3-Hydroxyhexadecanoyl-CoA + NAD+ | cytosol | 1.1.1.35 | - | -
HACD7i: 3-hydroxyacyl-CoA dehydrogenase (3-oxohexadecanoyl-CoA) | (S)-3-Hydroxyhexadecanoyl-CoA + NAD+ -> 3-Oxohexadecanoyl-CoA + H+ + NADH | cytosol | 1.1.1.35 | WP_006300061.1 | -